L-threonine degradation via oxydo-reductase pathway in Streptomyces mobaraensis

Class: Amino-acid degradation. Proteins placed by automatic annotation (unreviewed entries).

Sub-pathway: glycine from L-threonine
Step 1 of 2: L-threonine 3-dehydrogenase (EC 1.1.1.103). Genes: tdh (FRZ00_15195, A0A5N5W7Y7)
  L-threonine + NAD(+) = (2S)-2-amino-3-oxobutanoate + NADH + H(+) [RHEA:13161]
Step 2 of 2: glycine C-acetyltransferase (EC 2.3.1.29). Genes: kbl (FRZ00_15190, A0A5N5W7U6)
  glycine + acetyl-CoA = (2S)-2-amino-3-oxobutanoate + CoA [RHEA:20736]
